A KEGG organism pathway
Organism: Francisella tularensis subsp. novicida U112 (Prokaryotes > Bacteria > other Gammaproteobacteria > Francisella)
Projected from a reference pathway through KEGG orthologs, so not all of it need apply to this organism.

[Reactions]
* UDP-N-acetyl-alpha-D-glucosamine => UDP-N-acetyl-3-(1-carboxyvinyl)-D-glucosamine. Phosphoenolpyruvate + UDP-N-acetyl-alpha-D-glucosamine <=> UDP-N-acetyl-3-(1-carboxyvinyl)-D-glucosamine + Orthophosphate (R00660, EC 2.5.1.7). Catalysed by UDP-N-acetylglucosamine 1-carboxyvinyltransferase: AW25_1587.
* UDP-N-acetyl-3-(1-carboxyvinyl)-D-glucosamine => UDP-N-acetylmuramate. UDP-N-acetylmuramate + NAD+ <=> UDP-N-acetyl-3-(1-carboxyvinyl)-D-glucosamine + NADH + H+ (R03191, EC 1.3.1.98). Catalysed by UDP-N-acetylmuramate dehydrogenase: murB (AW25_1586).
* UDP-N-acetylmuramate => UDP-N-acetylmuramoyl-L-alanine. ATP + UDP-N-acetylmuramate + L-Alanine <=> ADP + Orthophosphate + UDP-N-acetylmuramoyl-L-alanine (R03193, EC 6.3.2.8). Catalysed by UDP-N-acetylmuramate--alanine ligase: murC (AW25_122).
* UDP-N-acetylmuramoyl-L-alanine => UDP-N-acetylmuramoyl-L-alanyl-D-glutamate. ATP + UDP-N-acetylmuramoyl-L-alanine + D-Glutamate <=> ADP + Orthophosphate + UDP-N-acetylmuramoyl-L-alanyl-D-glutamate (R02783, EC 6.3.2.9). Catalysed by UDP-N-acetylmuramoylalanine--D-glutamate ligase: murD (AW25_1487).
* UDP-N-acetylmuramoyl-L-alanyl-gamma-D-glutamyl-L-lysine + D-Alanyl-D-alanine => UDPMurNAc(oyl-L-Ala-D-gamma-Glu-L-Lys-D-Ala-D-Ala). ATP + UDP-N-acetylmuramoyl-L-alanyl-gamma-D-glutamyl-L-lysine + D-Alanyl-D-alanine <=> ADP + Orthophosphate + UDPMurNAc(oyl-L-Ala-D-gamma-Glu-L-Lys-D-Ala-D-Ala) (R04573, EC 6.3.2.10). Catalysed by UDP-N-acetylmuramoyl-tripeptide--D-alanyl-D-alanine ligase: murF (AW25_1507).
* UDPMurNAc(oyl-L-Ala-D-gamma-Glu-L-Lys-D-Ala-D-Ala) + di-trans,poly-cis-Undecaprenyl phosphate => MurAc(oyl-L-Ala-D-gamma-Glu-L-Lys-D-Ala-D-Ala)-diphospho-undecaprenol. UDPMurNAc(oyl-L-Ala-D-gamma-Glu-L-Lys-D-Ala-D-Ala) + di-trans,poly-cis-Undecaprenyl phosphate <=> UMP + MurAc(oyl-L-Ala-D-gamma-Glu-L-Lys-D-Ala-D-Ala)-diphospho-undecaprenol (R05629, EC 2.7.8.13). Catalysed by phospho-N-acetylmuramoyl-pentapeptide-transferase: mraY (AW25_1488).
* MurAc(oyl-L-Ala-D-gamma-Glu-L-Lys-D-Ala-D-Ala)-diphospho-undecaprenol => Undecaprenyl-diphospho-N-acetylmuramoyl-(N-acetylglucosamine)-L-alanyl-gamma-D-glutamyl-L-lysyl-D-alanyl-D-alanine. MurAc(oyl-L-Ala-D-gamma-Glu-L-Lys-D-Ala-D-Ala)-diphospho-undecaprenol + UDP-N-acetyl-alpha-D-glucosamine <=> Undecaprenyl-diphospho-N-acetylmuramoyl-(N-acetylglucosamine)-L-alanyl-gamma-D-glutamyl-L-lysyl-D-alanyl-D-alanine + UDP (R05662, EC 2.4.1.227). Catalysed by UDP-N-acetylglucosamine--N-acetylmuramyl-(pentapeptide) pyrophosphoryl-undecaprenol N-acetylglucosamine transferase: murG (AW25_812).
* UDP-N-acetylmuramoyl-L-alanyl-D-glutamate => UDP-N-acetylmuramoyl-L-alanyl-gamma-D-glutamyl-meso-2,6-diaminopimelate. ATP + UDP-N-acetylmuramoyl-L-alanyl-D-glutamate + meso-2,6-Diaminoheptanedioate <=> ADP + Orthophosphate + UDP-N-acetylmuramoyl-L-alanyl-gamma-D-glutamyl-meso-2,6-diaminopimelate (R02788, EC 6.3.2.13). Catalysed by UDP-N-acetylmuramoyl-L-alanyl-D-glutamate--2,6-diaminopimelate ligase: murE (AW25_1509).
* UDP-N-acetylmuramoyl-L-alanyl-gamma-D-glutamyl-meso-2,6-diaminopimelate + D-Alanyl-D-alanine => UDP-N-acetylmuramoyl-L-alanyl-D-glutamyl-6-carboxy-L-lysyl-D-alanyl-D-alanine. ATP + UDP-N-acetylmuramoyl-L-alanyl-gamma-D-glutamyl-meso-2,6-diaminopimelate + D-Alanyl-D-alanine <=> ADP + Orthophosphate + UDP-N-acetylmuramoyl-L-alanyl-D-glutamyl-6-carboxy-L-lysyl-D-alanyl-D-alanine (R04617, EC 6.3.2.10). Catalysed by UDP-N-acetylmuramoyl-tripeptide--D-alanyl-D-alanine ligase: murF.
* UDP-N-acetylmuramoyl-L-alanyl-D-glutamyl-6-carboxy-L-lysyl-D-alanyl-D-alanine + di-trans,poly-cis-Undecaprenyl phosphate => Undecaprenyl-diphospho-N-acetylmuramoyl-L-alanyl-D-glutamyl-meso-2,6-diaminopimeloyl-D-alanyl-D-alanine. UDP-N-acetylmuramoyl-L-alanyl-D-glutamyl-6-carboxy-L-lysyl-D-alanyl-D-alanine + di-trans,poly-cis-Undecaprenyl phosphate <=> UMP + Undecaprenyl-diphospho-N-acetylmuramoyl-L-alanyl-D-glutamyl-meso-2,6-diaminopimeloyl-D-alanyl-D-alanine (R05630, EC 2.7.8.13). Catalysed by phospho-N-acetylmuramoyl-pentapeptide-transferase: mraY.
* Undecaprenyl-diphospho-N-acetylmuramoyl-L-alanyl-D-glutamyl-meso-2,6-diaminopimeloyl-D-alanyl-D-alanine => Undecaprenyl-diphospho-N-acetylmuramoyl-(N-acetylglucosamine)-L-alanyl-D-glutamyl-meso-2,6-diaminopimeloyl-D-alanyl-D-alanine. Undecaprenyl-diphospho-N-acetylmuramoyl-L-alanyl-D-glutamyl-meso-2,6-diaminopimeloyl-D-alanyl-D-alanine + UDP-N-acetyl-alpha-D-glucosamine <=> Undecaprenyl-diphospho-N-acetylmuramoyl-(N-acetylglucosamine)-L-alanyl-D-glutamyl-meso-2,6-diaminopimeloyl-D-alanyl-D-alanine + UDP (R05032, EC 2.4.1.227). Catalysed by UDP-N-acetylglucosamine--N-acetylmuramyl-(pentapeptide) pyrophosphoryl-undecaprenol N-acetylglucosamine transferase: murG.
* UDP-N-acetyl-3-(1-carboxyvinyl)-D-glucosamine => UDP-N-acetylmuramate. UDP-N-acetylmuramate + NADP+ <=> UDP-N-acetyl-3-(1-carboxyvinyl)-D-glucosamine + NADPH + H+ (R03192, EC 1.3.1.98). Catalysed by UDP-N-acetylmuramate dehydrogenase: murB.
* D-Alanine <=> D-Alanyl-D-alanine. ATP + 2 D-Alanine <=> ADP + Orthophosphate + D-Alanyl-D-alanine (R01150, EC 6.3.2.4). Catalysed by D-alanine-D-alanine ligase: AW25_39.
* trans,trans-Farnesyl diphosphate => di-trans,poly-cis-Undecaprenyl diphosphate. trans,trans-Farnesyl diphosphate + 8 Isopentenyl diphosphate <=> di-trans,poly-cis-Undecaprenyl diphosphate + 8 Diphosphate (R06447, EC 2.5.1.31). Catalysed by undecaprenyl diphosphate synthase: uppS (AW25_1811).

[Other genes on the map]
* ftsW (AW25_1486): cell division protein FtsW [K03588; EC 2.4.99.28]
* AW25_1421: penicillin binding transpeptidase domain protein [K03587; EC 3.4.16.4]
* AW25_1111: D-alanyl-D-alanine carboxypeptidase family protein [K07258; EC 3.4.16.4]
* dacB (AW25_1101): D-alanyl-D-alanine carboxypeptidase/D-alanyl-D-alanine-endopeptidase [K07259; EC 3.4.16.4, 3.4.21.-]
* dacB (AW25_1391): D-alanyl-D-alanine carboxypeptidase/D-alanyl-D-alanine-endopeptidase [K07259; EC 3.4.16.4, 3.4.21.-]
* AW25_1045: D-alanyl-D-alanine carboxypeptidase family protein [K07260; EC 3.4.17.14]

Name of this pathway: Peptidoglycan biosynthesis - Francisella tularensis subsp. novicida U112
KEGG pathway ftx00550
Class: Metabolism > Glycan biosynthesis and metabolism
